Amino acid metabolism > biosynthesis > aspartate family > aspartate-derived amino acids > threonine
Dioscorea dumetorum, MapMan bin assignment (PLAZA 5.0)

Identifier: 4.1.2.2.7
Parent bin: Amino acid metabolism > biosynthesis > aspartate family > aspartate-derived amino acids
Child terms with annotated genes: Amino acid metabolism > biosynthesis > aspartate family > aspartate-derived amino acids > threonine > threonine synthase (2)

Amino acid metabolism > biosynthesis > aspartate family > aspartate-derived amino acids > threonine > threonine synthase (2):
DDU358G0036 DDU613G0272
